One subsystem of EMBL GEMs Lactobacillus kimchicus JCM 15530, a genome-scale metabolic model of Lactobacillus kimchicus JCM 15530: 6 reactions and 3 genes.
The model file names no subsystems; reactions are grouped by the subsystem or pathway that their identifiers have in BiGG, VMH, KEGG or MetaCyc, so a group may be only a fragment of its pathway.

1. Mevalonate kinase  atp, EC 2.7.1.36
   ATP + R Mevalonate => ADP + H+ + R 5 Phosphomevalonate  (cytosol)
   Genes: WP_056941885.1

2. Phosphomevalonate kinase, EC 2.7.4.2
   ATP + R 5 Phosphomevalonate => ADP + R 5 Diphosphomevalonate  (cytosol)
   Genes: WP_056941697.1

3. Diphosphomevalonate decarboxylase, EC 4.1.1.33
   ATP + R 5 Diphosphomevalonate => ADP + CO2 + Isopentenyl diphosphate + Phosphate  (cytosol)
   Genes: WP_056941698.1

4. Mevalonate kinase  ctp, EC 2.7.1.36
   CTP + R Mevalonate => CDP + H+ + R 5 Phosphomevalonate  (cytosol)
   Genes: WP_056941885.1

5. Mevalonate kinase  gtp, EC 2.7.1.36
   GTP + R Mevalonate => GDP + H+ + R 5 Phosphomevalonate  (cytosol)
   Genes: WP_056941885.1

6. Mevalonate kinase  utp, EC 2.7.1.36
   UTP + R Mevalonate => H+ + UDP + R 5 Phosphomevalonate  (cytosol)
   Genes: WP_056941885.1

Subsystem: Sterol Biosynthesis